A KEGG organism pathway
Organism: Candidatus Sulfurimonas marisnigri (Prokaryotes > Bacteria > Campylobacterota > Sulfurimonas)
The steps and any description are KEGG's general ones. This genome's genes are matched to them by orthology.

[Reaction sequence 1]
Step 1: L-Serine => O-Acetyl-L-serine. L-Serine + Acetyl-CoA <=> O-Acetyl-L-serine + CoA (R00586, EC 2.3.1.30). Catalysed by serine O-acetyltransferase: cysE (HUE87_06860).
Step 2: O-Acetyl-L-serine + Hydrogen sulfide => L-Cysteine. O-Acetyl-L-serine + Hydrogen sulfide <=> L-Cysteine + Acetate (R00897, EC 2.5.1.47). Catalysed by cysteine synthase: cysK (HUE87_01965).

[Further reactions]
- Sulfate <=> Adenylyl sulfate. ATP + Sulfate <=> Diphosphate + Adenylyl sulfate (R00529, EC 2.7.7.4). Catalysed by sulfate adenylyltransferase: HUE87_09470.
- Thiosulfate => Sulfate. Thiosulfate + 5 H2O + 8 Ferricytochrome c <=> 2 Sulfate + 8 Ferrocytochrome c + 10 H+ (R10151). Catalysed by L-cysteine S-thiosulfotransferase: soxA (HUE87_01050); L-cysteine S-thiosulfotransferase: soxX (HUE87_01035); S-sulfosulfanyl-L-cysteine sulfohydrolase: soxB (HUE87_01055); sulfane dehydrogenase subunit SoxC: soxC (HUE87_12340); sulfur-oxidizing protein SoxY: soxY (HUE87_01040), soxY (HUE87_12330); sulfur-oxidizing protein SoxZ: soxZ (HUE87_01045), soxZ (HUE87_12325); S-disulfanyl-L-cysteine oxidoreductase SoxD: HUE87_12335.
- 3'-Phosphoadenylyl sulfate => Adenylyl sulfate. 3'-Phosphoadenylyl sulfate + H2O <=> Adenylyl sulfate + Orthophosphate (R00508, EC 3.1.3.7). Catalysed by bifunctional oligoribonuclease and PAP phosphatase NrnA: HUE87_04080.
- Hydrogen sulfide => Polysulfide. n Hydrogen sulfide + n Quinone <=> Polysulfide + n Hydroquinone (R10152, EC 1.8.5.4). Catalysed by sulfide:quinone oxidoreductase: HUE87_00785, HUE87_03345, HUE87_05940, HUE87_12455.
- L-Homoserine => O-Succinyl-L-homoserine. Succinyl-CoA + L-Homoserine <=> CoA + O-Succinyl-L-homoserine (R01777, EC 2.3.1.46). Catalysed by homoserine O-acetyltransferase/O-succinyltransferase: HUE87_04645.

Name of this pathway: Sulfur metabolism - Candidatus Sulfurimonas marisnigri
KEGG pathway smas00920
Class: Metabolism > Energy metabolism

[Modules complete in this genome]
- Cysteine biosynthesis, serine => cysteine (M00021)
- Sulfur oxidation, SOX system, thiosulfate => sulfate (M00595)
